Organism: Urocynchramus pylzowi. Proteins placed by automatic annotation (unreviewed entries).

Member: phosphatidate phosphatase (EC 3.1.3.4); diacylglycerol diphosphate phosphatase (EC 3.6.1.75); 2-lysophosphatidate phosphatase (EC 3.1.3.106). Genes: Plpp1 (UROPYL_R04252, A0A7K5T1J6)
  a 1,2-diacyl-sn-glycero-3-phosphate + H2O = a 1,2-diacyl-sn-glycerol + phosphate [RHEA:27429]
  sphing-4-enine 1-phosphate + H2O = sphing-4-enine + phosphate [RHEA:27518]
  an N-acylsphing-4-enine 1-phosphate + H2O = an N-acylsphing-4-enine + phosphate [RHEA:33743]
  (9Z)-octadecenoyl-sn-glycero-3-phosphate + H2O = (9Z-octadecenoyl)-glycerol + phosphate [RHEA:50884]
  N-(octanoyl)-sphing-4-enine-1-phosphate + H2O = N-octanoylsphing-4-enine + phosphate [RHEA:62040]
  N-(9Z-octadecenoyl)-ethanolamine phosphate + H2O = N-(9Z-octadecenoyl) ethanolamine + phosphate [RHEA:62160]
  1,2-dihexadecanoyl-sn-glycero-3-phosphate + H2O = 1,2-dihexadecanoyl-sn-glycerol + phosphate [RHEA:43236]
  1,2-di-(9Z-octadecenoyl)-sn-glycero-3-phosphate + H2O = 1,2-di-(9Z-octadecenoyl)-sn-glycerol + phosphate [RHEA:43244]
  a monoacyl-sn-glycero-3-phosphate + H2O = a monoacylglycerol + phosphate [RHEA:46736]
  a 1,2-diacyl-sn-glycerol 3-diphosphate + H2O = a 1,2-diacyl-sn-glycero-3-phosphate + phosphate + H(+) [RHEA:27449]
  1-(9Z-octadecenoyl)-sn-glycero-3-phosphate + H2O = 1-(9Z-octadecenoyl)-sn-glycerol + phosphate [RHEA:39835]
  1-hexadecanoyl-2-(9Z-octadecenoyl)-sn-glycero-3-phosphate + H2O = 1-hexadecanoyl-2-(9Z-octadecenoyl)-sn-glycerol + phosphate [RHEA:41255]
  a 1-acyl-sn-glycero-3-phosphate + H2O = a 1-acyl-sn-glycerol + phosphate [RHEA:33155]
Other members. Genes: Plpp5 (UROPYL_R02281, A0A7K5SJX6), Lpcat1 (UROPYL_R01321, A0A7K5T8W6), Plpp4 (UROPYL_R13336, A0A7K5T9N0)

Pathway: phospholipid metabolism (lipid metabolism) in Urocynchramus pylzowi.
